Gluconeogenesis in Phycisphaera mikurensis NBRC 102666

Genome GCF_000284115.1 (Planctomycetota); 4 of 6 orthologous groups present.

- PpsA, Phosphoenolpyruvate synthase/pyruvate phosphate dikinase (COG0574; EC 2.7.9.1;EC 2.7.9.2): PSMK_RS04540 (WP_014436337.1, 905 aa)
- PckA, Phosphoenolpyruvate carboxykinase, ATP-dependent (COG1866; EC 4.1.1.49): PSMK_RS12665 (WP_014438009.1, 545 aa)
- Fbp, Fructose-1,6-bisphosphatase (COG0158; EC 3.1.3.11): PSMK_RS02965 (WP_014436008.1, 332 aa)
- SuhB, Archaeal fructose-1,6-bisphosphatase (COG0483; EC 3.1.3.11): PSMK_RS15940 (WP_014435732.1, 281 aa)
Not found in this genome: PckG (COG1274), FbpC (COG3855)
